Isoleucine, leucine, valine biosynthesis in Alkalitalea saponilacus SCBZ-SP2

Genome GCF_002201795.1 (Bacteroidota); 10 of 11 orthologous groups present.

- IlvA, Threonine deaminase (COG1171; EC 4.3.1.19): CDL62_RS04670 (WP_079558272.1, 413 aa), CDL62_RS06025 (WP_079556016.1, 319 aa)
  L-threonine = 2-oxobutanoate + NH4(+)
- IlvB, Acetolactate synthase large subunit (COG0028; EC 2.2.1.6): CDL62_RS07390 (WP_079558837.1, 577 aa)
  2 pyruvate + H(+) = (2S)-2-acetolactate + CO2
- IlvH, Acetolactate synthase small subunit (COG0440; EC 2.2.1.6): CDL62_RS07385 (WP_079558838.1, 182 aa)
  2 pyruvate + H(+) = (2S)-2-acetolactate + CO2
- IlvC, Ketol-acid reductoisomerase (COG0059; EC 1.1.1.86): CDL62_RS07380 (WP_079558839.1, 349 aa)
  (1) (2R)-2,3-dihydroxy-3-methylbutanoate + NADP(+) = (2S)-2-acetolactate + NADPH + H(+). (2) (2R,3R)-2,3-dihydroxy-3-methylpentanoate + NADP(+) = (S)-2-ethyl-2-hydroxy-3-oxobutanoate + NADPH + H(+)
- IlvD, Dihydroxyacid dehydratase (COG0129; EC 4.2.1.9): CDL62_RS07395 (WP_079558836.1, 613 aa), CDL62_RS16180 (WP_079556748.1, 559 aa)
  (2R)-2,3-dihydroxy-3-methylbutanoate = 3-methyl-2-oxobutanoate + H2O
- LeuA, Isopropylmalate synthase (COG0119; EC 2.3.3.13): CDL62_RS03355 (WP_079557644.1, 404 aa), CDL62_RS07360 (WP_079558843.1, 511 aa), CDL62_RS07375 (WP_079558840.1, 499 aa)
  3-methyl-2-oxobutanoate + acetyl-CoA + H2O = (2S)-2-isopropylmalate + CoA + H(+)
- LeuC, 3-isopropylmalate dehydratase large subunit (COG0065; EC 4.2.1.33): CDL62_RS07370 (WP_079558841.1, 466 aa)
  (2R,3S)-3-isopropylmalate = (2S)-2-isopropylmalate
- LeuD, 3-isopropylmalate dehydratase small subunit (COG0066; EC 4.2.1.33): CDL62_RS07365 (WP_079558842.1, 198 aa)
  (2R,3S)-3-isopropylmalate = (2S)-2-isopropylmalate
- IlvE, Branched-chain amino acid aminotransferase (COG0115; EC 2.6.1.42): CDL62_RS03085 (WP_079557691.1, 284 aa), CDL62_RS08225 (WP_079556954.1, 341 aa), CDL62_RS18425 (WP_079558741.1, 270 aa)
  L-leucine + 2-oxoglutarate = 4-methyl-2-oxopentanoate + L-glutamate
- AspB, Alanine aminotransferase (COG0436; EC 2.6.1.2): CDL62_RS00665 (WP_079558083.1, 430 aa), CDL62_RS01485 (WP_079557545.1, 439 aa), CDL62_RS02665 (WP_088328533.1, 386 aa), CDL62_RS05340 (WP_079556229.1, 398 aa), CDL62_RS08470 (WP_079558955.1, 380 aa)
  L-alanine + 2-oxoglutarate = pyruvate + L-glutamate
Not found in this genome: TyrB (COG1448)
